# Phenylalanine, tyrosine and tryptophan biosynthesis - Desulfurobacterium thermolithotrophum
KEGG pathway dte00400
Organism: Desulfurobacterium thermolithotrophum (Prokaryotes > Bacteria > Aquificota > Desulfurobacterium)
Derived from the reference map by orthology, which does not show that the pathway is active here.
Only part of this genome's gene assignments is listed here.
Class: Metabolism > Amino acid metabolism

[Tryptophan biosynthesis, chorismate => tryptophan (module M00023, complete in this genome)]
Step 1: Chorismate => Anthranilate. Chorismate + Ammonia <=> Anthranilate + Pyruvate + H2O (R00985, EC 4.1.3.27). Catalysed by anthranilate synthase component I: Dester_1455; anthranilate synthase component II: Dester_1399. Alternatively: Chorismate + L-Glutamine <=> Anthranilate + Pyruvate + L-Glutamate (R00986, EC 4.1.3.27). Catalysed by anthranilate synthase component I: Dester_1455; anthranilate synthase component II: Dester_1399.
Step 2: Anthranilate <=> N-(5-Phospho-D-ribosyl)anthranilate. N-(5-Phospho-D-ribosyl)anthranilate + Diphosphate <=> Anthranilate + 5-Phospho-alpha-D-ribose 1-diphosphate (R01073, EC 2.4.2.18). Catalysed by anthranilate phosphoribosyltransferase: Dester_0282.
Step 3: N-(5-Phospho-D-ribosyl)anthranilate <=> 1-(2-Carboxyphenylamino)-1-deoxy-D-ribulose 5-phosphate (R03509, EC 5.3.1.24). Catalysed by phosphoribosylanthranilate isomerase: Dester_0587.
Step 4: 1-(2-Carboxyphenylamino)-1-deoxy-D-ribulose 5-phosphate <=> Indoleglycerol phosphate. 1-(2-Carboxyphenylamino)-1-deoxy-D-ribulose 5-phosphate <=> Indoleglycerol phosphate + CO2 + H2O (R03508, EC 4.1.1.48). Catalysed by indole-3-glycerol phosphate synthase: Dester_1462.
Step 5: Indoleglycerol phosphate <=> L-Tryptophan. L-Serine + Indoleglycerol phosphate <=> L-Tryptophan + D-Glyceraldehyde 3-phosphate + H2O (R02722, EC 4.2.1.20). Catalysed by tryptophan synthase alpha chain: Dester_0940; tryptophan synthase beta chain: Dester_0527.

[Shikimate pathway, phosphoenolpyruvate + erythrose-4P => chorismate (module M00022, partly present)]
Step 1: Phosphoenolpyruvate + D-Erythrose 4-phosphate => 2-Dehydro-3-deoxy-D-arabino-heptonate 7-phosphate. Reaction R01826.
Step 2: 2-Dehydro-3-deoxy-D-arabino-heptonate 7-phosphate => 3-Dehydroquinate. Reaction R03083.
Step 3: 3-Dehydroquinate <=> 3-Dehydroshikimate. 3-Dehydroquinate <=> 3-Dehydroshikimate + H2O (R03084, EC 4.2.1.10). Catalysed by 3-dehydroquinate dehydratase I: Dester_0556.
Step 4: 3-Dehydroshikimate <=> Shikimate. Shikimate + NADP+ <=> 3-Dehydroshikimate + NADPH + H+ (R02413, EC 1.1.1.25). Catalysed by shikimate dehydrogenase: Dester_1539.
Step 5: Shikimate => Shikimate 3-phosphate. ATP + Shikimate <=> ADP + Shikimate 3-phosphate (R02412, EC 2.7.1.71). Catalysed by shikimate kinase: Dester_1059.
Step 6: Shikimate 3-phosphate <=> 5-O-(1-Carboxyvinyl)-3-phosphoshikimate. Phosphoenolpyruvate + Shikimate 3-phosphate <=> Orthophosphate + 5-O-(1-Carboxyvinyl)-3-phosphoshikimate (R03460, EC 2.5.1.19). Catalysed by 3-phosphoshikimate 1-carboxyvinyltransferase: Dester_0712.
Step 7: 5-O-(1-Carboxyvinyl)-3-phosphoshikimate => Chorismate. 5-O-(1-Carboxyvinyl)-3-phosphoshikimate <=> Chorismate + Orthophosphate (R01714, EC 4.2.3.5). Catalysed by chorismate synthase: Dester_1309.

[Tyrosine biosynthesis, chorismate => HPP => tyrosine (module M00025, partly present)]
Step 1: Chorismate <=> Prephenate (R01715, EC 5.4.99.5). Catalysed by chorismate mutase / prephenate dehydratase: Dester_1414.
Step 2: Prephenate <=> 3-(4-Hydroxyphenyl)pyruvate. Prephenate + NAD+ <=> 3-(4-Hydroxyphenyl)pyruvate + CO2 + NADH + H+ (R01728, EC 1.3.1.12). Catalysed by prephenate dehydrogenase: Dester_0647.
Step 3: 3-(4-Hydroxyphenyl)pyruvate <=> L-Tyrosine. L-Tyrosine + 2-Oxoglutarate <=> 3-(4-Hydroxyphenyl)pyruvate + L-Glutamate (R00734, EC 2.6.1.1, 2.6.1.9). Catalysed by aspartate aminotransferase: Dester_1115; histidinol-phosphate aminotransferase: Dester_0336.

[Further reactions]
Prephenate => Phenylpyruvate. Prephenate <=> Phenylpyruvate + H2O + CO2 (R01373, EC 4.2.1.51). Catalysed by chorismate mutase / prephenate dehydratase: Dester_1414.
Phenylpyruvate <=> L-Phenylalanine. L-Phenylalanine + 2-Oxoglutarate <=> Phenylpyruvate + L-Glutamate (R00694, EC 2.6.1.1, 2.6.1.9). Catalysed by aspartate aminotransferase: Dester_1115; histidinol-phosphate aminotransferase: Dester_0336.
L-Arogenate => L-Phenylalanine. L-Arogenate <=> L-Phenylalanine + H2O + CO2 (R00691, EC 4.2.1.51). Catalysed by chorismate mutase / prephenate dehydratase: Dester_1414.
Indoleglycerol phosphate <=> Indole. Indoleglycerol phosphate <=> Indole + D-Glyceraldehyde 3-phosphate (R02340, EC 4.2.1.20). Catalysed by tryptophan synthase alpha chain: Dester_0940; tryptophan synthase beta chain: Dester_0527.
Indole => L-Tryptophan. L-Serine + Indole <=> L-Tryptophan + H2O (R00674, EC 4.2.1.20). Catalysed by tryptophan synthase alpha chain: Dester_0940; tryptophan synthase beta chain: Dester_0527.
6-Deoxy-5-ketofructose 1-phosphate + L-Aspartate 4-semialdehyde => 2-Amino-3,7-dideoxy-D-threo-hept-6-ulosonic acid. L-Aspartate 4-semialdehyde + 6-Deoxy-5-ketofructose 1-phosphate <=> 2-Amino-3,7-dideoxy-D-threo-hept-6-ulosonic acid + Hydroxypyruvaldehyde phosphate (R08568, EC 2.2.1.10). Catalysed by fructose-bisphosphate aldolase / 2-amino-3,7-dideoxy-D-threo-hept-6-ulosonate synthase: Dester_0321.
2-Amino-3,7-dideoxy-D-threo-hept-6-ulosonic acid => 3-Dehydroquinate. 2-Amino-3,7-dideoxy-D-threo-hept-6-ulosonic acid + H2O + NAD+ <=> 3-Dehydroquinate + Ammonia + NADH + H+ (R08569, EC 1.4.1.24). Catalysed by 3-dehydroquinate synthase II: Dester_0533.

[Modules complete in this genome]
Tryptophan biosynthesis, chorismate => tryptophan (M00023)
